# Homologous recombination - Trueperella bernardiae
KEGG pathway tber03440
Organism: Trueperella bernardiae (Prokaryotes > Bacteria > Actinomycetota > Trueperella)
The steps and any description are KEGG's general ones. This genome's genes are matched to them by orthology.
Only part of this genome's gene assignments is listed here.
Class: Genetic Information Processing > Replication and repair

Homologous recombination (HR) is essential for the accurate repair of DNA double-strand breaks (DSBs), potentially lethal lesions. HR takes place in the late S-G2 phase of the cell cycle and involves the generation of a single-stranded region of DNA, followed by strand invasion, formation of a Holliday junction, DNA synthesis using the intact strand as a template, branch migration and resolution. It is investigated that RecA/Rad51 family proteins play a central role. The breast cancer susceptibility protein Brca2 and the RecQ helicase BLM (Bloom syndrome mutated) are tumor suppressors that maintain genome integrity, at least in part, through HR.

[Genes]
* QPC17_03175: polyribonucleotide nucleotidyltransferase [K00962; EC 2.7.7.8]
* ruvC (QPC17_04060): crossover junction endodeoxyribonuclease RuvC [K01159; EC 3.1.21.10]
* dnaB (QPC17_08745): replicative DNA helicase [K02314; EC 5.6.2.3]
* dnaG (QPC17_03495): DNA primase [K02316; EC 2.7.7.101]
* dnaE (QPC17_03435): DNA polymerase III subunit alpha [K02337; EC 2.7.7.7]
* dnaN (QPC17_08880): DNA polymerase III subunit beta [K02338; EC 2.7.7.7]
* holA (QPC17_05235): DNA polymerase III subunit delta [K02340; EC 2.7.7.7]
* QPC17_03865: 3'-5' exonuclease [K02342; EC 2.7.7.7]
* QPC17_00005: DNA polymerase III subunit gamma and tau [K02343; EC 2.7.7.7]
* QPC17_06975: SMC family ATPase [K03546]
* ruvA (QPC17_04065): Holliday junction branch migration protein RuvA [K03550]
* ruvB (QPC17_04070): holliday junction DNA helicase RuvB [K03551; EC 5.6.2.4]
* recA (QPC17_03250): recombination protein RecA [K03553]
* recO (QPC17_05115): DNA repair protein RecO (recombination protein O) [K03584]
* recF (QPC17_08885): DNA replication and repair protein RecF [K03629]
* recN (QPC17_04850): DNA repair protein RecN (Recombination protein N) [K03631]
* QPC17_04265: hypothetical protein [K04066; EC 5.6.2.4]
* recR (QPC17_00010): recombination protein RecR [K06187]
